EMBL GEMs Ochrovirga pacifica S85: Oxidative Phosphorylation
Organism: Ochrovirga pacifica S85
9 reactions and 11 genes.
The model file names no subsystems; reactions are grouped by the subsystem or pathway that their identifiers have in BiGG, VMH, KEGG or MetaCyc, so a group may be only a fragment of its pathway.

- Glycerol 3-phosphate + Ubiquinone-8 => Dihydroxyacetone phosphate + Ubiquinol-8 in the cytosol. Glycerol-3-phosphate dehydrogenase (ubiquinone-8), encoded by WP_010136484.1.
- Glycerol 3-phosphate + Menaquinone 8 => Dihydroxyacetone phosphate + Menaquinol 8 in the cytosol. Glycerol-3-phosphate dehydrogenase (menaquinone-8), encoded by WP_010136484.1.
- H+ + NADPH + Ubiquinone-8 => NADP+ + Ubiquinol-8 in the cytosol. NADPH Quinone Reductase (Ubiquinone-8), encoded by WP_010135393.1 or WP_010135783.1.
- H+ + Menaquinone 8 + NADPH => Menaquinol 8 + NADP+ in the cytosol. NADPH Quinone Reductase (Menaquinone-8), encoded by WP_010135393.1.
- 5 H+ + 3 NADH + Nitrite => 2 H2O + 3 NAD+ + Ammonium in the cytosol. Nitrite Reductase (NADH) (EC 1.7.1.4), encoded by WP_010136173.1 and WP_029489401.1.
- H+ + NADPH + Oxidized thioredoxin => NADP+ + Reduced thioredoxin in the cytosol. Thioredoxin reductase (NADPH) (EC 1.8.1.9), encoded by WP_010134707.1 or WP_010134731.1 or WP_010136163.1 or WP_010136746.1 or WP_010136985.1 or (WP_010136232.1 and WP_010136746.1) or (WP_010136746.1 and WP_010136985.1).
- 2-Demethylmenaquinol 8 [cytosol] + Dimethyl sulfoxide [extracellular space] => 2-Demethylmenaquinone 8 [cytosol] + Dimethyl sulfide [extracellular space] + H2O [extracellular space]. Dimethyl sulfoxide reductase (Demethylmenaquinol 8), no gene assigned.
- 2-Demethylmenaquinone 8 + Glycerol 3-phosphate => 2-Demethylmenaquinol 8 + Dihydroxyacetone phosphate in the cytosol. Glycerol-3-phosphate dehydrogenase (demethylmenaquinone-8) (EC 1.1.99.5), encoded by WP_010136484.1.
- 2-Demethylmenaquinone 8 + H+ + NADPH => 2-Demethylmenaquinol 8 + NADP+ in the cytosol. NADPH Quinone Reductase (2-Demethylmenaquinone-8), encoded by WP_010135393.1.

Genes: WP_010136484.1, WP_010135393.1, WP_010135783.1, WP_010136173.1, WP_029489401.1, WP_010134707.1, WP_010134731.1, WP_010136163.1, WP_010136746.1, WP_010136985.1, WP_010136232.1